Organism: Raphanus sativus
Source: PlantRegMap
Method: promoter motif matches that lie in conserved elements or pass the FunTFBS conservation filter

Targets with a functional binding site (FunTFBS) (10):
Rsa1.0_00218.1_g00010.1, Rsa1.0_00821.1_g00014.1, Rsa1.0_02004.1_g00005.1, Rsa1.0_03594.1_g00005.1, Rsa1.0_02359.1_g00006.1, Rsa1.0_00104.1_g00003.1, Rsa1.0_01178.1_g00003.1, Rsa1.0_01467.1_g00007.1, Rsa1.0_03705.1_g00002.1, Rsa1.0_00032.1_g00015.1

Targets with a motif in a conserved element (129):
Rsa1.0_04223.1_g00004.1, Rsa1.0_04110.1_g00002.1, Rsa1.0_00017.1_g00141.1, Rsa1.0_05607.1_g00001.1, Rsa1.0_02565.1_g00001.1, Rsa1.0_03224.1_g00003.1, Rsa1.0_01884.1_g00004.1, Rsa1.0_02394.1_g00002.1, Rsa1.0_00113.1_g00011.1, Rsa1.0_01526.1_g00006.1, Rsa1.0_00270.1_g00015.1, Rsa1.0_00254.1_g00017.1, Rsa1.0_00741.1_g00016.1, Rsa1.0_02360.1_g00005.1, Rsa1.0_00465.1_g00007.1, Rsa1.0_00099.1_g00002.1, Rsa1.0_02267.1_g00004.1, Rsa1.0_00878.1_g00025.1, Rsa1.0_00835.1_g00002.1, Rsa1.0_00303.1_g00003.1, Rsa1.0_00021.1_g00008.1, Rsa1.0_00685.1_g00011.1, Rsa1.0_00015.1_g00040.1, Rsa1.0_00857.1_g00007.1, Rsa1.0_00270.1_g00014.1,
Rsa1.0_01884.1_g00005.1, Rsa1.0_04226.1_g00002.1, Rsa1.0_00239.1_g00014.1, Rsa1.0_00016.1_g00035.1, Rsa1.0_06388.1_g00002.1, Rsa1.0_02266.1_g00008.1, Rsa1.0_03541.1_g00003.1, Rsa1.0_01232.1_g00005.1, Rsa1.0_01675.1_g00003.1, Rsa1.0_03172.1_g00005.1, Rsa1.0_00882.1_g00004.1, Rsa1.0_00803.1_g00012.1, Rsa1.0_02879.1_g00002.1, Rsa1.0_03475.1_g00002.1, Rsa1.0_02893.1_g00004.1, Rsa1.0_07996.1_g00003.1, Rsa1.0_01180.1_g00004.1, Rsa1.0_00110.1_g00012.1, Rsa1.0_00398.1_g00020.1, Rsa1.0_03703.1_g00001.1, Rsa1.0_00221.1_g00002.1, Rsa1.0_00363.1_g00013.1, Rsa1.0_01124.1_g00008.1, Rsa1.0_00100.1_g00006.1, Rsa1.0_00716.1_g00010.1,
Rsa1.0_00078.1_g00020.1, Rsa1.0_01397.1_g00012.1, Rsa1.0_00959.1_g00008.1, Rsa1.0_00178.1_g00008.1, Rsa1.0_00740.1_g00009.1, Rsa1.0_00007.1_g00022.1, Rsa1.0_00179.1_g00053.1, Rsa1.0_05092.1_g00003.1, Rsa1.0_02152.1_g00006.1, Rsa1.0_00179.1_g00017.1, Rsa1.0_01097.1_g00007.1, Rsa1.0_00568.1_g00007.1, Rsa1.0_00313.1_g00004.1, Rsa1.0_00800.1_g00003.1, Rsa1.0_00476.1_g00002.1, Rsa1.0_00962.1_g00006.1, Rsa1.0_01828.1_g00001.1, Rsa1.0_00740.1_g00010.1, Rsa1.0_03246.1_g00002.1, Rsa1.0_03381.1_g00003.1, Rsa1.0_00327.1_g00004.1, Rsa1.0_00331.1_g00006.1, Rsa1.0_00524.1_g00003.1, Rsa1.0_01148.1_g00008.1, Rsa1.0_00163.1_g00011.1,
Rsa1.0_00190.1_g00052.1, Rsa1.0_00182.1_g00022.1, Rsa1.0_00737.1_g00004.1, Rsa1.0_04110.1_g00001.1, Rsa1.0_03962.1_g00003.1, Rsa1.0_05897.1_g00002.1, Rsa1.0_01494.1_g00002.1, Rsa1.0_01730.1_g00008.1, Rsa1.0_00054.1_g00013.1, Rsa1.0_02852.1_g00004.1, Rsa1.0_02143.1_g00003.1, Rsa1.0_00678.1_g00015.1, Rsa1.0_01495.1_g00008.1, Rsa1.0_01515.1_g00003.1, Rsa1.0_00923.1_g00006.1, Rsa1.0_02986.1_g00004.1, Rsa1.0_01999.1_g00004.1, Rsa1.0_00179.1_g00015.1, Rsa1.0_00313.1_g00003.1, Rsa1.0_02442.1_g00003.1, Rsa1.0_03713.1_g00003.1, Rsa1.0_00400.1_g00010.1, Rsa1.0_00502.1_g00007.1, Rsa1.0_00065.1_g00068.1, Rsa1.0_00131.1_g00024.1,
Rsa1.0_00865.1_g00006.1, Rsa1.0_03866.1_g00002.1, Rsa1.0_00092.1_g00037.1, Rsa1.0_00017.1_g00119.1, Rsa1.0_00101.1_g00033.1, Rsa1.0_00190.1_g00051.1, Rsa1.0_00110.1_g00008.1, Rsa1.0_00179.1_g00065.1, Rsa1.0_00254.1_g00016.1, Rsa1.0_01377.1_g00001.1, Rsa1.0_00251.1_g00039.1, Rsa1.0_01390.1_g00008.1, Rsa1.0_04854.1_g00004.1, Rsa1.0_02046.1_g00009.1, Rsa1.0_00081.1_g00014.1, Rsa1.0_02615.1_g00002.1, Rsa1.0_00144.1_g00016.1, Rsa1.0_00269.1_g00045.1, Rsa1.0_01344.1_g00009.1, Rsa1.0_00897.1_g00005.1, Rsa1.0_00493.1_g00005.1, Rsa1.0_00099.1_g00003.1, Rsa1.0_00428.1_g00002.1, Rsa1.0_02541.1_g00003.1, Rsa1.0_05242.1_g00003.1,
Rsa1.0_00525.1_g00001.1, Rsa1.0_00293.1_g00004.1, Rsa1.0_02385.1_g00006.1, Rsa1.0_01419.1_g00018.1

Regulon: Rsa1.0_00135.1_g00028.1 targets
